Gut microbiome atlas model msp_1178, a genome-scale metabolic model of unclassified Muribaculaceae (metagenomic species pangenome msp_1178): subsystems with one or two reactions
The model file names no subsystems; reactions are grouped by the subsystem or pathway that their identifiers have in BiGG, VMH, KEGG or MetaCyc, so a group may be only a fragment of its pathway.

(aminomethyl)phosphonate degradation
1. Pyrophosphate phosphohydrolase (rxn00001), EC 3.6.1.1
   H2O + PPi → 2 Phosphate + 2 H+  (cytosol)

superoxide radicals degradation
1. Superoxide:superoxide oxidoreductase (rxn00206), EC 1.15.1.1
   2 O2- → O2 + H2O2  (cytosol)

D-Alanine metabolism
1. L-Alanine racemase (rxn00283), EC 5.1.1.1
   L-Alanine ⇌ D-Alanine  (cytosol)
2. D-AlanineD-Alanine ligase (ADP-forming) (rxn00851), EC 6.3.2.4
   ATP + 2 D-Alanine → ADP + Phosphate + H+ + Ala-Ala  (cytosol)

superpathway of chorismate metabolism
1. GTP 7,8-8,9-dihydrolase (rxn00299), EC 3.5.4.16
   H2O + GTP → Formate + H+ + 7,8-Dihydroneopterin 3'-triphosphate  (cytosol)

Ubiquinone and other terpenoid-quinone biosynthesis
1. L-Tyrosine:2-oxoglutarate aminotransferase (rxn00527), EC 2.6.1.1, 2.6.1.1, 2.6.1.9, 2.6.1.5, 2.6.1.57, 2.6.1.9
   2-Oxoglutarate + L-Tyrosine ⇌ L-Glutamate + p-hydroxyphenylpyruvate  (cytosol)
2. rxn05024, EC 4.1.3.36
   H+ + Succinylbenzoyl-CoA → H2O + 1,4-Dihydroxy-2-naphthoyl-CoA  (cytosol)

beta-Alanine metabolism
1. Propanoyl-CoA:(acceptor) 2,3-oxidoreductase (rxn00673), EC 1.3.99.3
   Acrylyl-CoA + FADH2 → FAD + Propionyl-CoA  (cytosol)

choline-O-sulfate degradation
1. Choline sulfate sulfohydrolase (rxn00756), EC 3.1.6.6
   H2O + Choline sulfate → Sulfate + H+ + Choline  (cytosol)

Carbon fixation in photosynthetic organisms
1. D-Fructose 6-phosphate:D-glyceraldehyde-3-phosphate glycolaldehyde (rxn00785), EC 2.2.1.1
   D-fructose-6-phosphate + Glyceraldehyde3-phosphate ⇌ D-Xylulose5-phosphate + D-Erythrose4-phosphate  (cytosol)
2. Sedoheptulose 1,7-bisphosphate D-glyceraldehyde-3-phosphate-lyase (rxn01334), EC 4.1.2.13
   Sedoheptulose 1,7-bisphosphate ⇌ Glycerone-phosphate + D-Erythrose4-phosphate  (cytosol)

Histidine metabolism
1. L-Histidine ammonia-lyase (rxn00867), EC 4.3.1.3
   L-Histidine ⇌ NH3 + Urocanate  (cytosol)
2. L-Histidinol-phosphate phosphohydrolase (rxn02160), EC 3.1.3.15
   H2O + L-histidinol-phosphate → Phosphate + H+ + L-Histidinol  (cytosol)

Synthesis and degradation of ketone bodies
1. (S)-3-Hydroxy-3-methylglutaryl-CoA acetoacetate-lyase (rxn00991), EC 4.1.3.4
   HMG-CoA ⇌ Acetyl-CoA + Acetoacetate  (cytosol)

L-idonate degradation
1. D-Gluconate:NAD+ 5-oxidoreductase (rxn01276), EC 1.1.1.69
   NADH + H+ + 5-Dehydrogluconate → NAD + GLCN  (cytosol)
2. D-Gluconate:NADP+ 5-oxidoreductase (rxn01278), EC 1.1.1.69
   NADPH + H+ + 5-Dehydrogluconate → NADP + GLCN  (cytosol)

sedoheptulose bisphosphate bypass
1. ATP:Sedoheptulose 7-phosphate 1-phosphotransferase (rxn01343), EC 2.7.1.11
   ATP + Sedoheptulose7-phosphate → ADP + Sedoheptulose 1,7-bisphosphate  (cytosol)

L-lysine biosynthesis I
1. L-Aspartate-4-semialdehyde hydro-lyase (adding pyruvate and (rxn01644), EC 4.2.1.52
   Pyruvate + L-Aspartate4-semialdehyde → 2 H2O + H+ + Dihydrodipicolinate  (cytosol)

C5-Branched dibasic acid metabolism
1. Itaconate:CoA ligase (ADP-forming) (rxn01731), EC 6.2.1.5
   ATP + CoA + Itaconate ⇌ ADP + Phosphate + Itaconyl-CoA  (cytosol)

Tyrosine metabolism
1. 4-Hydroxyphenylacetate:CoA ligase (AMP-forming) (rxn01946), EC 6.2.1.30, 6.2.1.-
   ATP + CoA + H+ + 4-Hydroxyphenylacetate → PPi + AMP + 4-Hydroxyphenylacetyl-CoA  (cytosol)

Tryptophan metabolism
1. 3-Indoleacetonitrile aminohydrolase (rxn02219), EC 3.5.5.1
   2 H2O + 3-Indoleacetonitrile ⇌ NH3 + Indoleacetate  (cytosol)

Lysine degradation
1. 5,10-Methylenetetrahydrofolate:glycine hydroxymethyltransferase (rxn02351), EC 2.1.2.1, 4.1.2.-
   Glycine + 4-Trimethylammoniobutanal ⇌ 3-Hydroxy-N6,N6,N6-trimethyl-L-lysine  (cytosol)

Benzoate degradation
1. 4-Carboxymuconolactone carboxy-lyase (rxn02483), EC 4.1.1.44
   H+ + 4-Carboxymuconolactone ⇌ CO2 + 3-oxoadipate-enol-lactone  (cytosol)

D-Arginine and D-ornithine metabolism
1. D-threo-2,4-diaminopentanoate:NADP+ oxidoreductase(phosphorylating) (rxn02931), EC 1.2.1.12, 1.4.1.12
   H2O + NADP + 2,4-Diaminopentanoate ⇌ NADPH + NH3 + H+ + 2-Amino-4-oxopentanoate  (cytosol)

lactose degradation II
1. 3-Ketolactose galactohydrolase (rxn03273), EC 3.2.1.23
   H2O + 3-Ketolactose → beta-D-Glucose + 3-Keto-beta-D-galactose  (cytosol)

Selenocompound metabolism
1. Selenocystathionine L-homocysteine-lyase (deaminating) (rxn03379), EC 4.4.1.8
   H2O + Selenocystathionine → NH3 + Pyruvate + Selenohomocysteine  (cytosol)
2. Hydrogen selenide:NADP+ oxidoreductase (rxn11571), EC 1.8.1.-
   3 NADPH + 3 H+ + Selenite → 3 H2O + 3 NADP + Selenide  (cytosol)

Phenylpropanoid biosynthesis
1. beta-D-Glucosyl-2-coumarinate glucohydrolase (rxn03402), EC 3.2.1.21
   H2O + beta-D-Glucosyl-2-coumarinate → D-Glucose + 2-Coumarinate  (cytosol)
2. S-adenosyl-L-methionine:caffeoyl-CoA 3-O-methyltransferase (rxn04432), EC 2.1.1.104
   S-Adenosyl-L-methionine + 5-Hydroxyferuloyl-CoA ⇌ S-Adenosyl-homocysteine + H+ + Sinapoyl-CoA  (cytosol)

Aminobenzoate degradation
1. NADPH:p-benzoquinone oxidoreductase (rxn03558), EC 1.6.5.6, 1.6.5.2
   NADPH + H+ + Chinone → NADP + Quinol  (cytosol)
2. Nitrile aminohydrolase (rxn03870), EC 3.5.5.1
   2 H2O + Cyanobenzene ⇌ NH3 + Benzoate  (cytosol)

Chlorocyclohexane and chlorobenzene degradation
1. Chloroacetic acid halidohydrolase (rxn03599), EC 3.8.1.2, 3.8.1.3
   H2O + Chloroacetic acid ⇌ H+ + Cl- + Glycolate  (cytosol)

Butirosin and neomycin biosynthesis
1. FMNH2:NAD+ oxidoreductase (rxn03974), EC 1.5.1.29
   NADH + FMN + H+ → NAD + FMNH2  (cytosol)
2. FMNH2:NADP+ oxidoreductase (rxn03975), EC 1.5.1.29
   NADPH + FMN + H+ → NADP + FMNH2  (cytosol)

Biosynthesis of ansamycins
1. sedoheptulose-7-phosphate:D-glyceraldehyde-3-phosphate (rxn04443), EC 2.2.1.1
   ribose-5-phosphate + Aminofructose 6-phosphate → Sedoheptulose7-phosphate + Iminoerythrose 4-phosphate  (cytosol)

Caprolactam degradation
1. dicarboxylate acyl-coa dehydrogenase (c6:0) (rxn04752), EC 1.3.99.-
   FADH2 + 5-Carboxy-2-pentenoyl-CoA → FAD + Adipyl-CoA  (cytosol)

colanic acid building blocks biosynthesis
1. rxn04865, EC 1.1.1.271
   GDP-4-dehydro-D-rhamnose ⇌ GDP-4-keto-6-L-deoxygalactose  (cytosol)

oxalate degradation II
1. formyl-CoA:oxalate CoA-transferase (rxn05044), EC 2.8.3.16
   Oxalate + Formyl-CoA ⇌ Formate + Oxalyl-CoA  (cytosol)

long-chain fatty acid activation
1. fatty-acid--CoA ligase (tetradecanoate) (rxn05736), EC 6.2.1.3
   ATP + CoA + H+ + Myristic acid → PPi + AMP + Myristoyl-CoA  (cytosol)

N-Glycan biosynthesis
1. GDPmannose:dolichyl-phosphate O-beta-D-mannosyltransferase (rxn05918), EC 2.4.1.83
   GDP-mannose + Dolichyl phosphate ⇌ GDP + Dolichyl phosphate D-mannose  (cytosol)

Inositol phosphate metabolism
1. 1-Phosphatidyl-D-myo-inositol inositolphosphohydrolase (rxn06362), EC 3.1.4.3, 4.6.1.13
   H2O + 1-Phosphatidyl-myo-inositol → Inositol 1-phosphate + 1,2-Diacyl-sn-glycerol  (cytosol)
2. ATP:1-Phosphatidyl-1D-myo-inositol 4-phosphotransferase (rxn06365), EC 2.7.1.67
   ATP + 1-Phosphatidyl-myo-inositol → ADP + Phosphatidylinositol 4-phosphate  (cytosol)

Glycosphingolipid biosynthesis - ganglio series
1. N-Acetyl-D-galactosaminyl-(N-acetylneuraminyl)-D-galactosyl-D- (rxn06737), EC 3.2.1.52
   H2O + GM2 → N-Acetyl-D-chondrosamine + GM3  (cytosol)

Penicillin and cephalosporin biosynthesis
1. Penicillin hydrolase (rxn07099), EC 3.5.2.6
   H2O + Penam → H+ + Penicilloic acid  (cytosol)

UREA CYCLE
1. rxn07456, EC 6.3.5.5
   2 ATP + NH3 + H2CO3 → 2 ADP + Phosphate + H+ + Carbamoylphosphate  (cytosol)

Biosynthesis of unsaturated fatty acids
1. rxn07573, EC 1.1.1.-
   NADPH + H+ + 3-Oxostearoyl-CoA → NADP + 3-Hydroxystearoyl-CoA  (cytosol)

Styrene degradation
1. phenylacetonitrile aminohydrolase (rxn07645), EC 3.5.5.1
   NH3 + PACT → 2 H2O + H+ + Benzyl cyanide  (cytosol)

superpathway of branched chain amino acid biosynthesis
1. ketol-acid reductoisomerase (2-Acetolactate) (rxn08764), EC 1.1.1.86
   NADPH + H+ + 2-Aceto-2-hydroxybutanoate → NADP + 2,3-Dihydroxy-3-methylvalerate  (cytosol)

spermine and spermidine degradation I
1. Spermidine acetyltransferase (rxn09264), EC 2.3.1.57
   Acetyl-CoA + Spermidine → CoA + H+ + N1-Acetylspermidine  (cytosol)

Flavone and flavonol biosynthesis
1. beta-D-glucuronoside glucuronosohydrolase (rxn11513), EC 3.2.1.31
   H2O + Luteolin 7-O-[beta-D-glucuronosyl-(1->2)-beta-D-glucuronide]-4'-O-beta-D- glucuronide → Glucuronate + Luteolin 7-O-beta-D-diglucuronide  (cytosol)

ketogluconate metabolism
1. 2-dehydro-L-idonate:NADP+ 5-oxidoreductase (rxn14063), EC 1.1.1.274
   NADP + L-Sorbosonate ⇌ NADPH + H+ + 2,5-diketo-D-gluconate  (cytosol)

ATP biosynthesis
1. ATP synthase (four protons for one ATP) (periplasm) (rxn08173), EC 3.6.3.14, 7.1.2.2
   ADP [cytosol] + Phosphate [cytosol] + 4 H+ [extracellularC] → H2O [cytosol] + ATP [cytosol] + 3 H+ [cytosol]

L-leucine degradation I
1. 4-Methyl-2-oxopentanoate:NAD+ oxidoreductase (rxn01207_1), EC 1.2.1.25
   ADP + Phosphate + Isovaleryl-CoA → ATP + CoA + Isovaleric acid  (cytosol)